Isopentenyl diphosphate biosynthesis via DXP pathway in Neiella marina

Class: Isoprenoid biosynthesis. Proteins placed by automatic annotation (unreviewed entries).

Sub-pathway: isopentenyl diphosphate from 1-deoxy-D-xylulose 5-phosphate
Step 1 of 6: 1-deoxy-D-xylulose-5-phosphate reductoisomerase (EC 1.1.1.267). Genes: dxr (GCM10011369_34250, A0A8J2U9Q9)
  2-C-methyl-D-erythritol 4-phosphate + NADP(+) = 1-deoxy-D-xylulose 5-phosphate + NADPH + H(+) [RHEA:13717]
Step 2 of 6: 2-C-methyl-D-erythritol 4-phosphate cytidylyltransferase (EC 2.7.7.60). Genes: ispD (GCM10011369_15850, A0A8J2U4H2)
  2-C-methyl-D-erythritol 4-phosphate + CTP + H(+) = 4-CDP-2-C-methyl-D-erythritol + diphosphate [RHEA:13429]
Step 3 of 6: 4-(cytidine 5'-diphospho)-2-C-methyl-D-erythritol kinase (EC 2.7.1.148). Genes: ipk (GCM10011369_20970, A0A8J2U5B7)
  4-CDP-2-C-methyl-D-erythritol + ATP = 4-CDP-2-C-methyl-D-erythritol 2-phosphate + ADP + H(+) [RHEA:18437]
Step 4 of 6: 2-C-methyl-D-erythritol 2,4-cyclodiphosphate synthase (EC 4.6.1.12). Genes: ispF (GCM10011369_15860, A0A8J2U4H8)
  4-CDP-2-C-methyl-D-erythritol 2-phosphate = 2-C-methyl-D-erythritol 2,4-cyclic diphosphate + CMP [RHEA:23864]
Step 5 of 6: (E)-4-hydroxy-3-methylbut-2-enyl-diphosphate synthase (flavodoxin) (EC 1.17.7.3). Genes: ispG (GCM10011369_03910, A0A8J2XMP2)
  (2E)-4-hydroxy-3-methylbut-2-enyl diphosphate + oxidized [flavodoxin] + H2O + 2 H(+) = 2-C-methyl-D-erythritol 2,4-cyclic diphosphate + reduced [flavodoxin] [RHEA:43604]
Step 6 of 6: 4-hydroxy-3-methylbut-2-enyl diphosphate reductase (EC 1.17.7.4). Genes: ispH (GCM10011369_10860, A0A8J2U3L2)
  isopentenyl diphosphate + 2 oxidized [2Fe-2S]-[ferredoxin] + H2O = (2E)-4-hydroxy-3-methylbut-2-enyl diphosphate + 2 reduced [2Fe-2S]-[ferredoxin] + 2 H(+) [RHEA:24488]
  dimethylallyl diphosphate + 2 oxidized [2Fe-2S]-[ferredoxin] + H2O = (2E)-4-hydroxy-3-methylbut-2-enyl diphosphate + 2 reduced [2Fe-2S]-[ferredoxin] + 2 H(+) [RHEA:24825]
